Organism: Acidithiobacillus ferrooxidans. Proteins placed by automatic annotation (unreviewed entries).

Sub-pathway: phosphatidylethanolamine from CDP-diacylglycerol
Step 2 of 2: phosphatidylserine decarboxylase (EC 4.1.1.65). Genes: psd (A4H96_00530, A0A179BNP6), psd (DN052_03900, A0A2W1KIB7)
  a 1,2-diacyl-sn-glycero-3-phospho-L-serine + H(+) = a 1,2-diacyl-sn-glycero-3-phosphoethanolamine + CO2 [RHEA:20828]

Pathway: phosphatidylethanolamine biosynthesis (phospholipid metabolism) in Acidithiobacillus ferrooxidans.
